L-phenylalanine biosynthesis in Salinicoccus hispanicus

Class: Amino-acid biosynthesis. Proteins placed by automatic annotation (unreviewed entries).

Sub-pathway: phenylpyruvate from prephenate
Step 1 of 1: prephenate dehydratase (EC 4.2.1.51). Genes: GQ671_12635 (A0A6N8U2Y0)
  prephenate + H(+) = 3-phenylpyruvate + CO2 + H2O [RHEA:21648]
